Protein biosynthesis > ribosome biogenesis > rRNA biosynthesis > post-transcriptional rRNA modification > methylation > rRNA guanosine methyltransferase (RID2/Bud23/WBSCR22)
Helianthus annuus, MapMan bin assignment (PLAZA 5.0)

Identifier: 17.1.1.2.1.4
Parent bin: Protein biosynthesis > ribosome biogenesis > rRNA biosynthesis > post-transcriptional rRNA modification > methylation

Genes assigned to this bin (1):
- HanXRQChr06g0179561
